Heme O biosynthesis in Salmonella enterica subsp. enterica serovar Typhimurium str. 14028S

Class: Porphyrin-containing compound metabolism. Proteins placed by automatic annotation (unreviewed entries).

Sub-pathway: heme O from protoheme
Step 1 of 1: heme o synthase (EC 2.5.1.141). Genes: cyoE (STM14_0519, A0A0F6AXR5)
  heme b + (2E,6E)-farnesyl diphosphate + H2O = Fe(II)-heme o + diphosphate [RHEA:28070]
